Arginine and proline metabolism - Nocardioides seonyuensis
KEGG pathway nsn00330
Organism: Nocardioides seonyuensis (Prokaryotes > Bacteria > Actinomycetota > Nocardioides)
Genes are placed on KEGG's reference pathway by orthology. The organism may not use every step.
Only part of this genome's gene assignments is listed here.
Class: Metabolism > Amino acid metabolism

## Proline biosynthesis, glutamate => proline (module M00015, complete in this genome)
1. L-Glutamate => L-Glutamyl 5-phosphate. ATP + L-Glutamate <=> ADP + L-Glutamyl 5-phosphate (R00239, EC 2.7.2.11). Catalysed by glutamate 5-kinase: EXE58_01600.
2. L-Glutamyl 5-phosphate => L-Glutamate 5-semialdehyde. L-Glutamate 5-semialdehyde + Orthophosphate + NADP+ <=> L-Glutamyl 5-phosphate + NADPH + H+ (R03313, EC 1.2.1.41). Catalysed by glutamate-5-semialdehyde dehydrogenase: EXE58_14520.
3. L-Glutamate 5-semialdehyde <=> (S)-1-Pyrroline-5-carboxylate. L-Glutamate 5-semialdehyde <=> (S)-1-Pyrroline-5-carboxylate + H2O (R03314). Non-enzymatic.
4. (S)-1-Pyrroline-5-carboxylate <=> L-Proline. L-Proline + NADP+ <=> (S)-1-Pyrroline-5-carboxylate + NADPH + H+ (R01251, EC 1.5.1.2). Catalysed by pyrroline-5-carboxylate reductase: proC (EXE58_05345).

## Proline degradation, proline => glutamate (module M00970, complete in this genome)
1. L-Proline => (S)-1-Pyrroline-5-carboxylate. L-Proline + Quinone <=> (S)-1-Pyrroline-5-carboxylate + Hydroquinone (R01253, EC 1.5.5.2). Catalysed by proline dehydrogenase: EXE58_05350.
2. (S)-1-Pyrroline-5-carboxylate <=> L-Glutamate 5-semialdehyde. L-Glutamate 5-semialdehyde <=> (S)-1-Pyrroline-5-carboxylate + H2O (R03314). Non-enzymatic.
3. L-Glutamate 5-semialdehyde => L-Glutamate. L-Glutamate 5-semialdehyde + NADP+ + H2O <=> L-Glutamate + NADPH + H+ (R13148, EC 1.2.1.88). Catalysed by 1-pyrroline-5-carboxylate dehydrogenase: pruA (EXE58_02475).

## Further reactions
- N4-Acetylaminobutanal => 4-Acetamidobutanoate. N4-Acetylaminobutanal + NAD+ + H2O <=> 4-Acetamidobutanoate + NADH + H+ (R05050, EC 1.2.1.3). Catalysed by aldehyde dehydrogenase (NAD+): EXE58_12720.
- (S)-1-Pyrroline-5-carboxylate <=> L-Proline. L-Proline + NAD+ <=> (S)-1-Pyrroline-5-carboxylate + NADH + H+ (R01248, EC 1.5.1.2). Catalysed by pyrroline-5-carboxylate reductase: proC.
- 4-Guanidinobutanamide => 4-Guanidinobutanoate. 4-Guanidinobutanamide + H2O <=> 4-Guanidinobutanoate + Ammonia (R03180, EC 3.5.1.4). Catalysed by amidase: EXE58_01270, EXE58_04890.
- 4-Aminobutyraldehyde => 4-Aminobutanoate. 4-Aminobutyraldehyde + NADP+ + H2O <=> 4-Aminobutanoate + NADPH + H+ (R01986, EC 1.2.1.3). Catalysed by aldehyde dehydrogenase (NAD+): EXE58_12720.
- 4-Aminobutyraldehyde => 4-Aminobutanoate. 4-Aminobutyraldehyde + NAD+ + H2O <=> 4-Aminobutanoate + NADH + H+ (R02549, EC 1.2.1.3). Catalysed by aldehyde dehydrogenase (NAD+): EXE58_12720.
- L-Glutamate 5-semialdehyde => L-Glutamate. L-Glutamate 5-semialdehyde + NAD+ + H2O <=> L-Glutamate + NADH + H+ (R00245, EC 1.2.1.88). Catalysed by 1-pyrroline-5-carboxylate dehydrogenase: pruA.
- (S)-1-Pyrroline-5-carboxylate => L-Glutamate. (S)-1-Pyrroline-5-carboxylate + NAD+ + 2 H2O <=> L-Glutamate + NADH + H+ (R00707, EC 1.2.1.88). Catalysed by 1-pyrroline-5-carboxylate dehydrogenase: pruA.
- L-1-Pyrroline-3-hydroxy-5-carboxylate => Hydroxyproline. Hydroxyproline + NAD+ <=> L-1-Pyrroline-3-hydroxy-5-carboxylate + NADH + H+ (R03291, EC 1.5.1.2). Catalysed by pyrroline-5-carboxylate reductase: proC.
- L-1-Pyrroline-3-hydroxy-5-carboxylate => Hydroxyproline. Hydroxyproline + NADP+ <=> L-1-Pyrroline-3-hydroxy-5-carboxylate + NADPH + H+ (R03293, EC 1.5.1.2). Catalysed by pyrroline-5-carboxylate reductase: proC.
- L-4-Hydroxyglutamate semialdehyde => L-erythro-4-Hydroxyglutamate. L-erythro-4-Hydroxyglutamate + NADH + H+ <=> L-4-Hydroxyglutamate semialdehyde + NAD+ + H2O (R05051, EC 1.2.1.88). Catalysed by 1-pyrroline-5-carboxylate dehydrogenase: pruA.
- L-1-Pyrroline-3-hydroxy-5-carboxylate => L-erythro-4-Hydroxyglutamate. L-1-Pyrroline-3-hydroxy-5-carboxylate + NAD+ + 2 H2O <=> L-erythro-4-Hydroxyglutamate + NADH + H+ (R04444, EC 1.2.1.88). Catalysed by 1-pyrroline-5-carboxylate dehydrogenase: pruA.
- L-1-Pyrroline-3-hydroxy-5-carboxylate => L-erythro-4-Hydroxyglutamate. L-1-Pyrroline-3-hydroxy-5-carboxylate + NADP+ + 2 H2O <=> L-erythro-4-Hydroxyglutamate + NADPH + H+ (R04445, EC 1.2.1.88). Catalysed by 1-pyrroline-5-carboxylate dehydrogenase: pruA.
- D-Proline => 1-Pyrroline-2-carboxylate. D-Proline + Oxygen <=> 1-Pyrroline-2-carboxylate + Hydrogen peroxide (R02894, EC 1.4.3.3). Catalysed by D-amino-acid oxidase: EXE58_14290.

## Modules complete in this genome
- Proline biosynthesis, glutamate => proline (M00015)
- Proline degradation, proline => glutamate (M00970)
